Organism: Dolichospermum compactum NIES-806. Proteins placed by automatic annotation (unreviewed entries).

Sub-pathway: L-serine from 3-phospho-D-glycerate
Step 1 of 3: phosphoglycerate dehydrogenase (EC 1.1.1.95); 2-oxoglutarate reductase (EC 1.1.1.399). Genes: NIES806_19650 (A0A1Z4V2K6)
  (2R)-3-phosphoglycerate + NAD(+) = 3-phosphooxypyruvate + NADH + H(+) [RHEA:12641]
  (R)-2-hydroxyglutarate + NAD(+) = 2-oxoglutarate + NADH + H(+) [RHEA:49612]

Pathway: L-serine biosynthesis (amino-acid biosynthesis) in Dolichospermum compactum NIES-806.
